Clusters of the STRING functional association network
Organism: Zea mays

Sialyltransferase-like protein 1/5, and Beta-propeller repeat: A0A1D6I1E4, A0A1D6I1E5, A0A1D6IA23, A0A1D6L241, A0A1D6NLJ8
Mixed, incl. Endonuclease V, and N6-(Delta2-isopentenyl)-adenosine 5-monophosphate phosphoribohydrolase activity: LOC103646803, A0A1D6IBJ3, A0A1D6JZ52, LOC103644296, A0A1D6LQ56, A0A1D6LQ71, A0A1D6QBC9, B4FH85_MAIZE, Si707056b03, K7UBV9_MAIZE, K7V6R6_MAIZE
Mixed, incl. Endonuclease V, and Lipase 3 N-terminal region: A0A1D6IBJ3, A0A1D6JZ52, A0A1D6LQ56, A0A1D6LQ71, A0A1D6QBC9, Si707056b03
Mixed, incl. Visual phototransduction, and Inorganic anion exchanger activity: A0A1D6ED94, A0A1D6EHS7, A0A1D6F5L8, A0A1D6FED1, A0A1D6FM15, A0A1D6FQE1, A0A1D6GSN9, LOC103632341, A0A1D6I0E9, A0A1D6IPX2, A0A1D6ITE2, A0A1D6IUU2, A0A1D6J703, A0A1D6JN83, A0A1D6JNU2, A0A1D6KBT2, LOC103639037, A0A1D6KXF8, A0A1D6LI23, A0A1D6LI49, LOC103629633, A0A1D6MAK6, LOC100281408, LOC103651003, A0A1D6N7V7, A0A1D6NUR0, A0A1D6PKM6, LOC103652957, LOC100275307, A0A1X7YEQ7, A0A1X7YFJ3, B4FIU0_MAIZE, B4FV49_MAIZE, B6TUJ5_MAIZE, C0PFJ5_MAIZE, K7TWM4_MAIZE, K7U5J1_MAIZE, K7UV57_MAIZE, K7V3F3_MAIZE, K7V647_MAIZE, K7V9I3_MAIZE
Inorganic anion exchanger activity, and Visual phototransduction: A0A1D6ED94, A0A1D6EHS7, A0A1D6FED1, A0A1D6FM15, A0A1D6FQE1, A0A1D6IPX2, A0A1D6IUU2, A0A1D6JNU2, A0A1D6KBT2, A0A1D6MAK6, LOC100281408, LOC103651003, A0A1D6NUR0, A0A1X7YEQ7, A0A1X7YFJ3, K7UV57_MAIZE, K7V3F3_MAIZE
Abscisic acid-activated signaling pathway involved in stomatal movement, and SMN-Sm protein complex: A0A1D6I8I0, A0A1D6JYJ3, A0A1D6K2V6, C0PIA2_MAIZE, K7TU11_MAIZE
Retinal pigment epithelial membrane protein: A0A1D6FED1, A0A1D6IPX2, A0A1D6IUU2, A0A1D6NUR0, A0A1X7YEQ7, A0A1X7YFJ3
Mixed, incl. Tapetum determinant 1, and WAT1-related protein: A0A1D6F5L8, A0A1D6GSN9, LOC103632341, A0A1D6J703, LOC103639037, A0A1D6KXF8, A0A1D6LI23, LOC103629633, A0A1D6N7V7, A0A1D6PKM6, LOC103652957, LOC100275307, B4FIU0_MAIZE, B4FV49_MAIZE, B6TUJ5_MAIZE, C0PFJ5_MAIZE, K7TWM4_MAIZE, K7U5J1_MAIZE, K7V647_MAIZE, K7V9I3_MAIZE
WAT1-related protein, and MAC/Perforin domain: A0A1D6F5L8, A0A1D6J703, LOC103639037, A0A1D6KXF8, A0A1D6LI23, A0A1D6N7V7, A0A1D6PKM6, B4FIU0_MAIZE, B4FV49_MAIZE, C0PFJ5_MAIZE, K7TWM4_MAIZE, K7U5J1_MAIZE, K7V647_MAIZE
Mixed, incl. MAC/Perforin domain, and Inorganic anion exchanger activity: A0A1D6F5L8, A0A1D6N7V7, A0A1D6PKM6, B4FIU0_MAIZE, B4FV49_MAIZE, C0PFJ5_MAIZE, K7TWM4_MAIZE, K7V647_MAIZE
Cytochrome b6f complex assembly, and Tapetum determinant 1: A0A1D6GSN9, LOC103632341, LOC103629633, LOC103652957, B6TUJ5_MAIZE, K7V9I3_MAIZE
Mixed, incl. Regulation of heme biosynthetic process, and Synthesis of PG: A0A1D6EX54, A0A1D6F4D8, A0A1D6F522, LOC100383225, A0A1D6GIU5, LOC103627089, A0A1D6J5K0, A0A1D6JG59, A0A1D6JIK3, A0A1D6KW15, A0A1D6KW93, A0A1D6L5Q0, A0A1D6L865, A0A1D6LEM0, A0A1D6LQG7, A0A1D6MAJ2, A0A1D6MRW0, A0A1D6MXB7, A0A1D6N9U5, Cl10657_1, A0A1D6NVA5, A0A1D6Q0N5, B4FD53_MAIZE, Umc2783, B6SZJ2_MAIZE, B6T3N5_MAIZE, B6U9K0_MAIZE, Pco137813, C0P991_MAIZE, C4J6I1_MAIZE, C4JC45_MAIZE, K7US54_MAIZE, CPK2
Mixed, incl. Synthesis of PG, and Mitochondrial carrier protein Mtm1-like: LOC100383225, A0A1D6GIU5, LOC103627089, A0A1D6J5K0, A0A1D6JIK3, A0A1D6KW15, A0A1D6KW93, A0A1D6L865, A0A1D6MAJ2, A0A1D6MRW0, A0A1D6N9U5, Cl10657_1, A0A1D6NVA5, A0A1D6Q0N5, Umc2783, B6T3N5_MAIZE, B6U9K0_MAIZE, C0P991_MAIZE, C4JC45_MAIZE, K7US54_MAIZE, CPK2
Mixed, incl. Synthesis of PG, and Mitochondrial carrier protein Mtm1-like: LOC100383225, A0A1D6GIU5, LOC103627089, A0A1D6J5K0, A0A1D6JIK3, A0A1D6KW15, A0A1D6KW93, A0A1D6L865, A0A1D6MAJ2, A0A1D6MRW0, Cl10657_1, A0A1D6NVA5, A0A1D6Q0N5, Umc2783, B6T3N5_MAIZE, C4JC45_MAIZE
Mixed, incl. Mitochondrial carrier protein Mtm1-like, and Synthesis of PG: LOC100383225, A0A1D6JIK3, A0A1D6KW15, A0A1D6KW93, A0A1D6MAJ2, A0A1D6MRW0, Cl10657_1, A0A1D6NVA5, A0A1D6Q0N5, Umc2783, C4JC45_MAIZE
Mixed, incl. Actin-fragmin kinase, catalytic, and Mitochondrial carrier protein Mtm1-like: A0A1D6KW15, A0A1D6KW93, A0A1D6MRW0, Cl10657_1, A0A1D6Q0N5
Domain of unknown function DUF4149, and Regulation of heme biosynthetic process: A0A1D6F4D8, A0A1D6F522, A0A1D6LQG7, A0A1D6MXB7, Pco137813
Mixed, incl. Protein O-GlcNAc transferase activity, and Transmembrane amino acid transporter protein: A0A1D6E2H8, LOC100285277, A0A1D6E9X9, A0A1D6EAY8, A0A1D6EFF9, A0A1D6FRA5, A0A1D6FVN6, LOC103636430, LOC100281563, LOC100384509, Cl27878_1(278), A0A1D6H8B1, LOC100278330, A0A1D6HUR4, A0A1D6HWK5, LOC103633059, A0A1D6J7B6, A0A1D6JTL7, LOC103639215, A0A1D6KID5, Pco141552, A0A1D6KZ63, A0A1D6LTK4, LOC103629935, A0A1D6M0J1, A0A1D6M9R0, A0A1D6N432, A0A1D6NDR1, A0A1D6NLC0, A0A1D6NSR4, A0A1D6NWI7, A0A1D6P4E3, LOC103638813, A0A1D6PRB2, A0A1D6Q187, A0A1D6QLE0, TIDP3322, B4F943_MAIZE, AY110989, B4FGW5_MAIZE, B4FX66_MAIZE, Pco130308(330), B6SYD1_MAIZE, C0P6T7_MAIZE, C0PCC3_MAIZE, C0PDS6_MAIZE, C0PGQ0_MAIZE, C0PIL2_MAIZE, K7V6Q5_MAIZE, K7VQP2_MAIZE, orf227-ct, ZemaCp070
Mixed, incl. Protein O-GlcNAc transferase activity, and H4 histone acetyltransferase complex: A0A1D6E2H8, A0A1D6E9X9, A0A1D6EAY8, A0A1D6FRA5, A0A1D6FVN6, LOC103636430, LOC100281563, LOC100384509, Cl27878_1(278), A0A1D6H8B1, A0A1D6HUR4, A0A1D6HWK5, LOC103633059, A0A1D6J7B6, A0A1D6JTL7, LOC103639215, A0A1D6KID5, Pco141552, A0A1D6LTK4, A0A1D6M0J1, A0A1D6M9R0, A0A1D6N432, A0A1D6NDR1, A0A1D6NSR4, A0A1D6NWI7, A0A1D6P4E3, LOC103638813, A0A1D6PRB2, A0A1D6Q187, A0A1D6QLE0, TIDP3322, B4F943_MAIZE, AY110989, B4FGW5_MAIZE, B4FX66_MAIZE, Pco130308(330), B6SYD1_MAIZE, C0P6T7_MAIZE, C0PCC3_MAIZE, C0PDS6_MAIZE, C0PGQ0_MAIZE, C0PIL2_MAIZE, K7V6Q5_MAIZE, K7VQP2_MAIZE, orf227-ct, ZemaCp070
Mixed, incl. Protein O-GlcNAc transferase activity, and H4 histone acetyltransferase complex: A0A1D6E2H8, A0A1D6E9X9, A0A1D6EAY8, A0A1D6FRA5, A0A1D6FVN6, LOC103636430, LOC100281563, LOC100384509, Cl27878_1(278), A0A1D6H8B1, A0A1D6HUR4, A0A1D6HWK5, LOC103633059, A0A1D6J7B6, A0A1D6JTL7, A0A1D6KID5, Pco141552, A0A1D6M0J1, A0A1D6M9R0, A0A1D6N432, LOC103638813, A0A1D6PRB2, A0A1D6Q187, A0A1D6QLE0, TIDP3322, B4F943_MAIZE, AY110989, B4FGW5_MAIZE, B4FX66_MAIZE, B6SYD1_MAIZE, C0P6T7_MAIZE, C0PDS6_MAIZE, K7V6Q5_MAIZE, orf227-ct, ZemaCp070
Mixed, incl. Protein O-GlcNAc transferase activity, and KAT8 regulatory NSL complex subunit 2: A0A1D6E2H8, A0A1D6EAY8, A0A1D6FVN6, LOC103636430, LOC100281563, LOC100384509, Cl27878_1(278), A0A1D6H8B1, A0A1D6HUR4, A0A1D6JTL7, A0A1D6KID5, Pco141552, A0A1D6M0J1, A0A1D6M9R0, A0A1D6PRB2, A0A1D6Q187, AY110989, B4FGW5_MAIZE, B6SYD1_MAIZE, orf227-ct, ZemaCp070
Mixed, incl. Protein O-GlcNAc transferase activity, and Microspherule protein 1: A0A1D6EAY8, LOC103636430, LOC100281563, LOC100384509, Cl27878_1(278), A0A1D6H8B1, A0A1D6HUR4, A0A1D6JTL7, A0A1D6KID5, Pco141552, A0A1D6PRB2, A0A1D6Q187, AY110989, B4FGW5_MAIZE, orf227-ct, ZemaCp070
Mixed, incl. Protein O-GlcNAc transferase activity, and Microspherule protein 1: LOC103636430, LOC100281563, LOC100384509, Cl27878_1(278), A0A1D6HUR4, A0A1D6KID5, Pco141552, A0A1D6Q187, B4FGW5_MAIZE, orf227-ct, ZemaCp070
Microspherule protein 1, and Histone H4-K5 acetylation: LOC103636430, LOC100281563, A0A1D6HUR4, B4FGW5_MAIZE, ZemaCp070
KAT8 regulatory NSL complex subunit 2, and Enhancer of polycomb-like: A0A1D6E2H8, A0A1D6FVN6, A0A1D6M0J1, A0A1D6M9R0, B6SYD1_MAIZE
Mixed, incl. Protein of unknown function (DUF2838), and 1,4-dihydroxy-2-naphthoyl-CoA thioesterase activity: A0A1D6FRA5, A0A1D6N432, TIDP3322, B4FX66_MAIZE, C0P6T7_MAIZE, C0PDS6_MAIZE, K7V6Q5_MAIZE
Transmembrane amino acid transporter protein, and Gibberellic acid homeostasis: LOC103639215, A0A1D6LTK4, A0A1D6NDR1, A0A1D6NSR4, A0A1D6P4E3, Pco130308(330), C0PCC3_MAIZE, C0PGQ0_MAIZE, C0PIL2_MAIZE, K7VQP2_MAIZE
Amino acid transporter, transmembrane domain: LOC103639215, A0A1D6LTK4, A0A1D6NSR4, C0PGQ0_MAIZE, C0PIL2_MAIZE
Mixed, incl. Spliceosomal tri-snRNP complex assembly, and Sec63 Brl domain: LOC100384319, A0A1D6FGA0, A0A1D6FVM4, A0A1D6GD61, A0A1D6GD62, A0A1D6GEV1, LOC100217215, LOC103632701, A0A1D6IJT8, LOC103633484, LOC103641549, A0A1D6K3B9, A0A1D6L1N9, A0A1D6LC04, LOC103629533, A0A1D6MHE5, LOC103650586, LOC100502327, A0A1D6P3B9, LOC100279564, B4FHA5_MAIZE, Pco104916, C0HHR1_MAIZE, K7TYH4_MAIZE, K7W637_MAIZE
Mixed, incl. Protein of unknown function DUF1635, and Movement in host: LOC100285277, A0A1D6EFF9, LOC100278330, A0A1D6KZ63, LOC103629935, A0A1D6NLC0
Mixed, incl. Spliceosomal tri-snRNP complex assembly, and Dim1 family: A0A1D6FGA0, A0A1D6FVM4, A0A1D6GD61, A0A1D6IJT8, LOC103633484, LOC103641549, A0A1D6K3B9, A0A1D6L1N9, A0A1D6LC04, LOC103650586, LOC100502327, A0A1D6P3B9, LOC100279564, B4FHA5_MAIZE, Pco104916, C0HHR1_MAIZE, K7TYH4_MAIZE, K7W637_MAIZE
Mixed, incl. Protein ENHANCED DISEASE RESISTANCE 2-like, and Mediator of RNA polymerase II transcription subunit 33A/B: LOC103646151, A0A1D6E9V1, A0A1D6EIM3, A0A1D6EL97, LOC100274175, A0A1D6F4G7, A0A1D6F846, A0A1D6FJN7, A0A1D6GTG0, A0A1D6GUT4, A0A1D6GXW9, A0A1D6H4R3, Pco114025, A0A1D6HZI8, A0A1D6IMP1, A0A1D6JM31, A0A1D6JNI7, A0A1D6KNW2, A0A1D6KNX8, A0A1D6KU49, A0A1D6L6Z4, A0A1D6LNR8, A0A1D6M133, LOC100272797, A0A1D6NV87, A0A1D6NY93, A0A1D6QHJ2, A0A1D6QV93, B4FL50_MAIZE, B4FPL1_MAIZE, B4FRG7_MAIZE, B4FS23_MAIZE, B4FZJ0_MAIZE, C0HF86_MAIZE, C0PHS3_MAIZE, C4IYK7_MAIZE, K7V216_MAIZE, WIP1
Mixed, incl. Protein ENHANCED DISEASE RESISTANCE 2-like, and Mediator of RNA polymerase II transcription subunit 33A/B: LOC103646151, A0A1D6EIM3, A0A1D6EL97, LOC100274175, A0A1D6F4G7, A0A1D6F846, A0A1D6GTG0, A0A1D6GUT4, A0A1D6GXW9, A0A1D6H4R3, A0A1D6HZI8, A0A1D6IMP1, A0A1D6JM31, A0A1D6JNI7, A0A1D6KU49, A0A1D6L6Z4, A0A1D6LNR8, A0A1D6M133, LOC100272797, A0A1D6NV87, A0A1D6QV93, B4FL50_MAIZE, B4FPL1_MAIZE, B4FRG7_MAIZE, B4FS23_MAIZE, B4FZJ0_MAIZE, C0HF86_MAIZE, C0PHS3_MAIZE, C4IYK7_MAIZE, K7V216_MAIZE, WIP1
Mixed, incl. Protein ENHANCED DISEASE RESISTANCE 2-like, and Mediator of RNA polymerase II transcription subunit 33A/B: LOC103646151, A0A1D6EIM3, A0A1D6EL97, LOC100274175, A0A1D6F4G7, A0A1D6F846, A0A1D6GTG0, A0A1D6GUT4, A0A1D6GXW9, A0A1D6H4R3, A0A1D6HZI8, A0A1D6IMP1, A0A1D6JM31, A0A1D6L6Z4, A0A1D6LNR8, A0A1D6M133, LOC100272797, A0A1D6NV87, A0A1D6QV93, B4FL50_MAIZE, B4FRG7_MAIZE, B4FZJ0_MAIZE, C0PHS3_MAIZE, C4IYK7_MAIZE, K7V216_MAIZE
Mixed, incl. Protein ENHANCED DISEASE RESISTANCE 2-like, and Mediator of RNA polymerase II transcription subunit 33A/B: LOC103646151, A0A1D6EL97, LOC100274175, A0A1D6F4G7, A0A1D6F846, A0A1D6GTG0, A0A1D6GUT4, A0A1D6GXW9, A0A1D6H4R3, A0A1D6HZI8, A0A1D6JM31, A0A1D6L6Z4, A0A1D6LNR8, A0A1D6M133, LOC100272797, B4FL50_MAIZE, B4FRG7_MAIZE, B4FZJ0_MAIZE, C0PHS3_MAIZE, K7V216_MAIZE
Protein ENHANCED DISEASE RESISTANCE 2-like, and Putative lipopolysaccharide-modifying enzyme.: LOC103646151, LOC100274175, A0A1D6F4G7, A0A1D6GTG0, A0A1D6GUT4, A0A1D6GXW9, A0A1D6HZI8, A0A1D6L6Z4, A0A1D6LNR8, LOC100272797, B4FL50_MAIZE, B4FRG7_MAIZE, B4FZJ0_MAIZE, C0PHS3_MAIZE, K7V216_MAIZE
Protein ENHANCED DISEASE RESISTANCE 2-like, and Putative lipopolysaccharide-modifying enzyme.: LOC103646151, LOC100274175, A0A1D6GUT4, A0A1D6GXW9, A0A1D6L6Z4, A0A1D6LNR8, LOC100272797, B4FRG7_MAIZE, B4FZJ0_MAIZE, C0PHS3_MAIZE
Protein ENHANCED DISEASE RESISTANCE 2-like, and Putative lipopolysaccharide-modifying enzyme.: LOC100274175, A0A1D6LNR8, LOC100272797, B4FRG7_MAIZE, B4FZJ0_MAIZE
Protein ENHANCED DISEASE RESISTANCE 2-like, and Putative lipopolysaccharide-modifying enzyme.: LOC103646151, A0A1D6GUT4, A0A1D6GXW9, A0A1D6L6Z4, C0PHS3_MAIZE
Mixed, incl. Spliceosomal tri-snRNP complex assembly, and Dim1 family: A0A1D6FGA0, A0A1D6IJT8, LOC103633484, A0A1D6K3B9, A0A1D6L1N9, LOC103650586, LOC100502327, A0A1D6P3B9, LOC100279564, B4FHA5_MAIZE, Pco104916, K7TYH4_MAIZE, K7W637_MAIZE
